Tricarboxylic acid cycle in Paragemmobacter aquarius

Class: Carbohydrate metabolism. Proteins placed by automatic annotation (unreviewed entries).

Sub-pathway: isocitrate from oxaloacetate
Step 1 of 2: citrate synthase (unknown stereospecificity) (EC 2.3.3.16); citrate (Si)-synthase (EC 2.3.3.1). Genes: gltA (HYN69_07315, A0A2S0UKK3)
  oxaloacetate + acetyl-CoA + H2O = citrate + CoA + H(+) [RHEA:16845]
Step 2 of 2: aconitate hydratase (EC 4.2.1.3); 2-methylisocitrate dehydratase (EC 4.2.1.99). Genes: acnA (HYN69_11095, A0A2S0UMF6)
  citrate = D-threo-isocitrate [RHEA:10336]
  (2S,3R)-3-hydroxybutane-1,2,3-tricarboxylate = 2-methyl-cis-aconitate + H2O [RHEA:17941]

Sub-pathway: succinate from succinyl-CoA (ligase route)
Step 1 of 1: succinate--CoA ligase (ADP-forming) (EC 6.2.1.5); succinate--CoA ligase (GDP-forming) (EC 6.2.1.4). Genes: sucD (HYN69_16140, A0A2S0UPX3)
  succinate + ATP + CoA = succinyl-CoA + ADP + phosphate [RHEA:17661]
  GTP + succinate + CoA = succinyl-CoA + GDP + phosphate [RHEA:22120]
Step 1 of 1: succinate--CoA ligase (ADP-forming) (EC 6.2.1.5); succinate--CoA ligase (GDP-forming) (EC 6.2.1.4); malate--CoA ligase (EC 6.2.1.9). Genes: sucC (HYN69_13135, A0A2S0UNF2), sucC (HYN69_16135, A0A2S0UPT5)
  succinate + ATP + CoA = succinyl-CoA + ADP + phosphate [RHEA:17661]
  GTP + succinate + CoA = succinyl-CoA + GDP + phosphate [RHEA:22120]
  (S)-malate + ATP + CoA = (S)-malyl-CoA + ADP + phosphate [RHEA:26193]

Sub-pathway: fumarate from succinate (eukaryal route)
Step 1 of 1: succinate dehydrogenase (EC 1.3.5.1). Genes: HYN69_13080 (A0A2S0UNE1), HYN69_13065 (A0A2S0UNE7)
  a quinone + succinate = fumarate + a quinol [RHEA:40523]

Sub-pathway: (S)-malate from fumarate
Step 1 of 1: fumarate hydratase (EC 4.2.1.2). Genes: fumC (HYN69_11565, A0A2S0UMK9)
  (S)-malate = fumarate + H2O [RHEA:12460]

Not placed at a step:
Other members. Genes: sdhD (HYN69_13085, A0A2S0UND0)
